Pathway: Naphthalene degradation - Corynebacterium atrinae
KEGG pathway catr00626
Organism: Corynebacterium atrinae (Prokaryotes > Bacteria > Actinomycetota > Corynebacterium)
Genes are placed on KEGG's reference pathway by orthology. The organism may not use every step.
Class: Metabolism > Xenobiotics biodegradation and metabolism

Reactions:
  1-Hydroxymethylnaphthalene => 1-Naphthaldehyde. 1-Hydroxymethylnaphthalene + NAD+ <=> 1-Naphthaldehyde + NADH + H+ (R06917, EC 1.1.1.1). Catalysed by alcohol dehydrogenase, propanol-preferring: adh (CATRI_11960).
  (2-Naphthyl)methanol => 2-Naphthaldehyde. (2-Naphthyl)methanol + NAD+ <=> 2-Naphthaldehyde + NADH + H+ (R06927, EC 1.1.1.1). Catalysed by alcohol dehydrogenase, propanol-preferring: adh.
